Organism: Gossypium hirsutum
Source: MapMan bin assignment (PLAZA 5.0)

Genes assigned to this bin (8):
Gohir.A05G132932, Gohir.A07G022152, Gohir.A07G022156, Gohir.A09G080800, Gohir.D05G134900, Gohir.D07G023200, Gohir.D07G023300, Gohir.D09G080800

MapMan bin: RNA biosynthesis > transcriptional regulation > transcription factor (ELF3)
Identifier: 15.5.27
Parent bin: RNA biosynthesis > transcriptional regulation
